5-methoxycarbonylmethyl-2-thiouridine-tRNA biosynthesis in Tulasnella calospora MUT 4182

Class: tRNA modification. Proteins placed by automatic annotation (unreviewed entries).

Member: tRNA carboxymethyluridine synthase (EC 2.3.1.311). Genes: M407DRAFT_142430 (A0A0C3Q8D8)
  uridine(34) in tRNA + acetyl-CoA + S-adenosyl-L-methionine + H2O = 5-(carboxymethyl)uridine(34) in tRNA + 5'-deoxyadenosine + L-methionine + CoA + 2 H(+) [RHEA:61020]
Other members. Genes: M407DRAFT_246187 (A0A0C3KD86), URM1 (M407DRAFT_245184, A0A0C3KM43), M407DRAFT_78572 (A0A0C3KNU9), M407DRAFT_28386 (A0A0C3LKZ2), M407DRAFT_210937 (A0A0C3LV07), UBA4 (M407DRAFT_13392, A0A0C3MLL0), M407DRAFT_245068 (A0A0C3Q2I3), NCS6 (M407DRAFT_228545, A0A0C3QPD8), NCS2 (M407DRAFT_228230, A0A0C3QPH1), M407DRAFT_223855 (A0A0C3QWG9)
